Organism: Illadopsis cleaveri. Proteins placed by automatic annotation (unreviewed entries).

Sub-pathway: 7,8-dihydroneopterin triphosphate from GTP
Step 1 of 1: GTP cyclohydrolase I (EC 3.5.4.16). Genes: Gch1 (ILLCLE_R02794, A0A7L1BTV6)
  GTP + H2O = 7,8-dihydroneopterin 3'-triphosphate + formate + H(+) [RHEA:17473]

Pathway: 7,8-dihydroneopterin triphosphate biosynthesis (cofactor biosynthesis) in Illadopsis cleaveri.
